One subsystem of EMBL GEMs Actinopolyspora halophila DSM 43834, a genome-scale metabolic model of Actinopolyspora halophila DSM 43834: 18 reactions and 14 genes.
The model file names no subsystems; reactions are grouped by the subsystem or pathway that their identifiers have in BiGG, VMH, KEGG or MetaCyc, so a group may be only a fragment of its pathway.

reaction | equation | compartment | EC | gene rule | PMID
3-hydroxyisobutyryl-CoA hydrolase | H2O + (S)-3-Hydroxyisobutyryl-CoA -> CoA + H+ + 3-Hydroxy-2-methylpropanoate | cytosol | 3.1.2.4 | - | -
3-hydroxyisobutyrate dehydrogenase | NAD+ + 3-Hydroxy-2-methylpropanoate -> H+ + NADH + (S)-Methylmalonate semialdehyde | cytosol | 1.1.1.35 | WP_017973843.1 | -
Acetolactate synthase | H+ + 2 Pyruvate -> (S)-2-Acetolactate + CO2 | cytosol | 2.2.1.6 | WP_017973964.1 and WP_017973965.1 | -
Ketol-acid reductoisomerase (2,3-dihydroxy-3-methylbutanoate) | (R)-2,3-Dihydroxy-3-methylbutanoate + NADP+ <-> (S)-2-Acetolactate + H+ + NADPH | cytosol | 1.1.1.86 | WP_017973966.1 | -
Acyl CoA dehydrogenase  isobutyryl CoA | O2 + 2 Isobutyryl-CoA -> 2 H2O + 2 2-Methylprop-2-enoyl-CoA | cytosol | 1.3.99.2 | WP_017976976.1 | -
Dihydroxy-acid dehydratase (2,3-dihydroxy-3-methylbutanoate) | (R)-2,3-Dihydroxy-3-methylbutanoate -> 3-Methyl-2-oxobutanoate + H2O | cytosol | 4.2.1.9 | WP_017974631.1 or WP_033375453.1 | -
2-isopropylmalate synthase | 3-Methyl-2-oxobutanoate + Acetyl-CoA + H2O -> 3-Carboxy-3-hydroxy-4-methylpentanoate + CoA + H+ | cytosol | 2.3.3.13 | WP_017973970.1 or WP_051070133.1 | -
2-isopropylmalate hydratase | 2-Isopropylmaleate + H2O <-> 3-Carboxy-3-hydroxy-4-methylpentanoate | cytosol | 4.2.1.33 | WP_017973978.1 and WP_017973979.1 | -
Valine transaminase | 2-Oxoglutarate + L-Valine <-> 3-Methyl-2-oxobutanoate + L-Glutamate | cytosol | 2.6.1.6 | WP_026152626.1 | -
Isoleucine transaminase | 2-Oxoglutarate + L-Isoleucine <-> (S)-3-Methyl-2-oxopentanoate + L-Glutamate | cytosol | 2.6.1.42 | WP_026152626.1 | -
Leucine transaminase | 2-Oxoglutarate + L-Leucine <-> 4-Methyl-2-oxopentanoate + L-Glutamate | cytosol | 2.6.1.67 | WP_026152626.1 | -
3-isopropylmalate dehydrogenase | 3-Carboxy-2-hydroxy-4-methylpentanoate + NAD+ -> 3-Carboxy-4-methyl-2-oxopentanoate + H+ + NADH | cytosol | 1.1.1.85 | WP_017973969.1 | -
2-Oxo-4-methyl-3-carboxypentanoate decarboxylation | 3-Carboxy-4-methyl-2-oxopentanoate + H+ -> 4-Methyl-2-oxopentanoate + CO2 | cytosol | 1.1.1.85 | none (spontaneous) | -
3-isopropylmalate dehydratase | 3-Carboxy-2-hydroxy-4-methylpentanoate <-> 2-Isopropylmaleate + H2O | cytosol | 4.2.1.33 | WP_017973978.1 and WP_017973979.1 | -
L-threonine deaminase | L-Threonine -> 2-Oxobutanoate + Ammonium | cytosol | 4.3.1.19 | WP_017973044.1 | -
2-aceto-2-hydroxybutanoate synthase | 2-Oxobutanoate + H+ + Pyruvate -> (S)-2-Aceto-2-hydroxybutanoate + CO2 | cytosol | 2.2.1.6 | - | -
Ketol-acid reductoisomerase (2-Acetolactate) | (S)-2-Aceto-2-hydroxybutanoate + H+ + NADPH <-> (R)-2,3-Dihydroxy-3-methylpentanoate + NADP+ | cytosol | 1.1.1.86 | WP_017973966.1 | -
Dihydroxy-acid dehydratase (2,3-dihydroxy-3-methylpentanoate) | (R)-2,3-Dihydroxy-3-methylpentanoate -> (S)-3-Methyl-2-oxopentanoate + H2O | cytosol | 4.2.1.9 | WP_017974631.1 | -

Genes: WP_017973964.1, WP_017973965.1, WP_017976976.1, WP_017974631.1, WP_033375453.1, WP_017973843.1, WP_026152626.1, WP_017973969.1, WP_017973978.1, WP_017973979.1, WP_017973970.1, WP_051070133.1, WP_017973966.1, WP_017973044.1

Subsystem: Valine, leucine, and isoleucine metabolism